# DNA replication - Rhodoferax sp. WC2427
KEGG pathway rhof03030
Organism: Rhodoferax sp. WC2427 (Prokaryotes > Bacteria > Betaproteobacteria > Rhodoferax)
Genes are placed on KEGG's reference pathway by orthology. The organism may not use every step.
Class: Genetic Information Processing > Replication and repair

Genes:
- AB3G31_00045: 3'-5' exonuclease [K02342; EC 2.7.7.7]
- AB3G31_06370: exonuclease domain-containing protein [K02342; EC 2.7.7.7]
- AB3G31_09710: 3'-5' exonuclease [K02342; EC 2.7.7.7]
- dnaQ (AB3G31_11130): (GenBank) DNA polymerase III subunit epsilon [K02342; EC 2.7.7.7]
- dnaE (AB3G31_11680): (GenBank) DNA polymerase III subunit alpha [K02337; EC 2.7.7.7]
- dnaX (AB3G31_10045): (GenBank) DNA polymerase III subunit gamma/tau [K02343; EC 2.7.7.7]
- AB3G31_11985: DNA polymerase III subunit delta' [K02341; EC 2.7.7.7]
- holA (AB3G31_20270): (GenBank) DNA polymerase III subunit delta [K02340; EC 2.7.7.7]
- AB3G31_10380: DNA polymerase III subunit chi [K02339; EC 2.7.7.7]
- dnaN (AB3G31_00010): (GenBank) DNA polymerase III subunit beta [K02338; EC 2.7.7.7]
- dnaB (AB3G31_06510): (GenBank) replicative DNA helicase [K02314; EC 5.6.2.3]
- dnaG (AB3G31_09765): (GenBank) DNA primase [K02316; EC 2.7.7.101]
- ssb (AB3G31_20525): (GenBank) single-stranded DNA-binding protein [K03111]
- AB3G31_06445: ribonuclease HI family protein [K03469; EC 3.1.26.4]
- rnhA (AB3G31_10080): (GenBank) ribonuclease HI [K03469; EC 3.1.26.4]
- rnhB (AB3G31_05215): (GenBank) ribonuclease HII [K03470; EC 3.1.26.4]
- polA (AB3G31_17165): (GenBank) DNA polymerase I [K02335; EC 2.7.7.7]
- ligA (AB3G31_12335): (GenBank) NAD-dependent DNA ligase LigA [K01972; EC 6.5.1.2]
